EMBL GEMs Kingella kingae Vir5453: Nucleotide Salvage Pathway
Organism: Kingella kingae Vir5453
96 reactions and 39 genes.
The model file names no subsystems; reactions are grouped by the subsystem or pathway that their identifiers have in BiGG, VMH, KEGG or MetaCyc, so a group may be only a fragment of its pathway.

1. 2',3'-cyclic-nucleotide phosphodiesterase (UMP) (periplasm), EC 3.1.4.16
   2',3'-Cyclic UMP + H2O -> 3'-UMP + H+  (periplasm)
   Genes: WP_038316783.1

2. 3'-nucleotidase (UMP) (periplasm), EC 3.1.3.6
   3'-UMP + H2O -> Phosphate + Uridine  (periplasm)
   Genes: WP_038316783.1

3. 2',3'-cyclic-nucleotide phosphodiesterase (CMP) (periplasm), EC 3.1.4.16
   2',3'-Cyclic CMP + H2O -> 3'-cmp + H+  (periplasm)
   Genes: WP_038316783.1

4. 3'-nucleotidase (CMP) (periplasm), EC 3.1.3.6
   3'-cmp + H2O -> Cytidine + Phosphate  (periplasm)
   Genes: WP_038316783.1

5. 2',3'-cyclic-nucleotide phosphodiesterase (AMP) (periplasm), EC 3.1.4.16
   2',3'-Cyclic AMP + H2O -> 3'-AMP + H+  (periplasm)
   Genes: WP_038316783.1

6. 3'-nucleotidase (AMP) (periplasm), EC 3.1.3.6
   3'-AMP + H2O -> Adenosine + Phosphate  (periplasm)
   Genes: WP_038316783.1

7. 2',3'-cyclic-nucleotide phosphodiesterase (GMP) (periplasm), EC 3.1.4.16
   2',3'-Cyclic GMP + H2O -> 3'-GMP + H+  (periplasm)
   Genes: WP_038316783.1

8. 3'-nucleotidase (GMP) (periplasm), EC 3.1.3.6
   3'-GMP + H2O -> Guanosine + Phosphate  (periplasm)
   Genes: WP_038316783.1

9. Adenylate kinase, EC 2.7.4.3
   AMP + ATP <-> 2 ADP  (cytosol)
   Genes: WP_003790786.1

10. Adenylate cyclase, EC 4.6.1.1
   ATP -> CAMP + Diphosphate  (cytosol)

11. 3',5'-cyclic-nucleotide phosphodiesterase, EC 3.1.4.53
   CAMP + H2O -> AMP + H+  (cytosol)
   Genes: DQN52_RS04385

12. Ap4A synthetase, EC 2.7.7
   2 ATP + H+ -> P1,P4-Bis(5'-adenosyl) tetraphosphate + Diphosphate  (cytosol)
   Genes: WP_043903018.1

13. Ap4A hydrolase, EC 3.6.1.41
   P1,P4-Bis(5'-adenosyl) tetraphosphate + H2O -> 2 ADP + 2 H+  (cytosol)
   Genes: WP_043902960.1

14. ATP amine hydrolysis (spontaneous), EC 3.5.4.18
   ATP + H+ + H2O -> ITP + Ammonium  (cytosol)
   Genes: none (spontaneous)

15. Adentylate kinase (ITP)
   AMP + ITP <-> ADP + IDP  (cytosol)

16. Nucleoside-triphosphatase (ITP), EC 3.6.1.5
   H2O + ITP -> H+ + IDP + Phosphate  (cytosol)
   Genes: WP_038313395.1

17. Nucleoside triphosphate pyrophosphorylase (itp), EC 3.6.1.8
   H2O + ITP -> H+ + IMP + Diphosphate  (cytosol)
   Genes: WP_003789826.1

18. 5'-nucleotidase (IMP), EC 3.1.3.5
   H2O + IMP -> Inosine + Phosphate  (cytosol)
   Genes: WP_003791335.1 or WP_080660589.1

19. Purine-nucleoside phosphorylase (Inosine), EC 2.4.2.15
   Inosine + Phosphate <-> Hypoxanthine + Alpha-D-Ribose 1-phosphate  (cytosol)
   Genes: deoD

20. Hypoxanthine phosphoribosyltransferase (Hypoxanthine), EC 2.4.2.8
   Hypoxanthine + 5-Phospho-alpha-D-ribose 1-diphosphate -> IMP + Diphosphate  (cytosol)
   Genes: DQN52_RS04000

21. Purine-nucleoside phosphorylase (Deoxyinosine), EC 2.4.2.4
   Deoxyinosine + Phosphate <-> 2-Deoxy-D-ribose 1-phosphate + Hypoxanthine  (cytosol)
   Genes: deoD

22. Deoxyuridine phosphorylase, EC 2.4.2.4
   Deoxyuridine + Phosphate <-> 2-Deoxy-D-ribose 1-phosphate + Uracil  (cytosol)
   Genes: deoD or WP_043903115.1

23. Purine-nucleoside phosphorylase (Deoxyadenosine), EC 2.4.2.1
   Deoxyadenosine + Phosphate <-> 2-Deoxy-D-ribose 1-phosphate + Adenine  (cytosol)
   Genes: deoD

24. Purine-nucleoside phosphorylase (Deoxyguanosine), EC 2.4.2.4
   Deoxyguanosine + Phosphate <-> 2-Deoxy-D-ribose 1-phosphate + Guanine  (cytosol)
   Genes: deoD

25. Thymidine phosphorylase, EC 2.4.2.4
   Phosphate + Thymidine <-> 2-Deoxy-D-ribose 1-phosphate + Thymine  (cytosol)
   Genes: WP_043903115.1

26. Guanine phosphoribosyltransferase, EC 2.4.2.8
   Guanine + 5-Phospho-alpha-D-ribose 1-diphosphate -> GMP + Diphosphate  (cytosol)
   Genes: DQN52_RS04000

27. Guanylate kinase (GMP:ATP), EC 2.7.4.8
   ATP + GMP <-> ADP + GDP  (cytosol)
   Genes: WP_032133757.1

28. 5'-nucleotidase (GMP), EC 3.1.3.5
   GMP + H2O -> Guanosine + Phosphate  (cytosol)
   Genes: WP_003791335.1 or WP_080660589.1

29. Purine-nucleoside phosphorylase (Guanosine), EC 2.4.2.15
   Guanosine + Phosphate <-> Guanine + Alpha-D-Ribose 1-phosphate  (cytosol)
   Genes: deoD

30. Purine-nucleoside phosphorylase (Adenosine), EC 2.4.2.1
   Adenosine + Phosphate <-> Adenine + Alpha-D-Ribose 1-phosphate  (cytosol)
   Genes: deoD

31. Adenine phosphoribosyltransferase, EC 2.4.2.8
   Adenine + 5-Phospho-alpha-D-ribose 1-diphosphate -> AMP + Diphosphate  (cytosol)
   Genes: DQN52_RS09650 or DQN52_RS04000

32. Purine-nucleoside phosphorylase (Xanthosine), EC 2.4.2.1
   Phosphate + Xanthosine <-> Alpha-D-Ribose 1-phosphate + Xanthine  (cytosol)
   Genes: deoD

33. Xanthine phosphoribosyltransferase, EC 2.4.2.8
   5-Phospho-alpha-D-ribose 1-diphosphate + Xanthine -> Diphosphate + Xanthosine 5'-phosphate  (cytosol)
   Genes: DQN52_RS04000

34. 5'-nucleotidase (XMP), EC 3.1.3.5
   H2O + Xanthosine 5'-phosphate -> Phosphate + Xanthosine  (cytosol)
   Genes: WP_003791335.1 or WP_080660589.1

35. Uracil phosphoribosyltransferase, EC 2.4.2.9
   5-Phospho-alpha-D-ribose 1-diphosphate + Uracil -> Diphosphate + UMP  (cytosol)
   Genes: upp

36. 5'-nucleotidase (UMP), EC 3.1.3.5
   H2O + UMP -> Phosphate + Uridine  (cytosol)
   Genes: WP_003791335.1 or WP_080660589.1

37. Uridine kinase (GTP:Uridine), EC 2.7.1.48
   GTP + Uridine -> GDP + H+ + UMP  (cytosol)

38. UMP kinase, EC 2.7.4.4
   ATP + UMP <-> ADP + UDP  (cytosol)
   Genes: WP_019389294.1 or WP_038316977.1

39. Cytosine deaminase, EC 3.5.4.1
   Cytosine + H+ + H2O -> Ammonium + Uracil  (cytosol)
   Genes: WP_080658102.1

40. Cytidylate kinase (CMP), EC 2.7.4.25
   ATP + CMP <-> ADP + CDP  (cytosol)
   Genes: WP_019389294.1

41. Nucleoside-diphosphate kinase (ATP:CDP), EC 2.7.4.6
   ATP + CDP <-> ADP + CTP  (cytosol)
   Genes: WP_038317327.1

42. Nucleoside-triphosphatase (CTP), EC 3.6.1.5
   CTP + H2O -> CDP + H+ + Phosphate  (cytosol)
   Genes: WP_038313395.1

43. Ribonucleoside-diphosphate reductase (CDP), EC 1.17.4.1
   CDP + Reduced thioredoxin -> DCDP + H2O + Oxidized thioredoxin  (cytosol)
   Genes: trxA or (WP_038311506.1 and WP_038317097.1) or (trxA and WP_038311506.1 and WP_038317097.1) or (WP_038311506.1 and WP_038317097.1 and WP_043903098.1)

44. Cytidylate kinase (dCMP), EC 2.7.4.25
   ATP + DCMP <-> ADP + DCDP  (cytosol)
   Genes: WP_019389294.1

45. Nucleoside-diphosphate kinase (ATP:dCDP), EC 2.7.4.6
   ATP + DCDP <-> ADP + DCTP  (cytosol)
   Genes: WP_038317327.1

46. DCTP deaminase, EC 3.5.4.13
   DCTP + H+ + H2O -> DUTP + Ammonium  (cytosol)
   Genes: dcd

47. DUTP diphosphatase, EC 3.6.1.23
   DUTP + H2O -> DUMP + H+ + Diphosphate  (cytosol)
   Genes: WP_019389059.1

48. 5'-nucleotidase (dUMP), EC 3.1.3.89
   DUMP + H2O -> Deoxyuridine + Phosphate  (cytosol)
   Genes: WP_003791335.1 or WP_080660589.1

49. Thymidylate synthase, EC 2.1.1.45
   DUMP + 5,10-Methylenetetrahydrofolate -> 7,8-Dihydrofolate + DTMP  (cytosol)
   Genes: WP_080660579.1

50. DTMP kinase, EC 2.7.4.9
   ATP + DTMP <-> ADP + DTDP  (cytosol)
   Genes: tmk

51. Nucleoside-diphosphate kinase (ATP:dTDP), EC 2.7.4.6
   ATP + DTDP <-> ADP + DTTP  (cytosol)
   Genes: WP_038317327.1

52. 5'-nucleotidase (dTMP), EC 3.1.3.89
   DTMP + H2O -> Phosphate + Thymidine  (cytosol)
   Genes: WP_003791335.1 or WP_080660589.1

53. Uridylate kinase (dUMP), EC 2.7.4.9
   ATP + DUMP <-> ADP + DUDP  (cytosol)
   Genes: tmk or WP_038316977.1

54. Nucleoside-diphosphate kinase (ATP:dUDP), EC 2.7.4.6
   ATP + DUDP <-> ADP + DUTP  (cytosol)
   Genes: WP_038317327.1

55. Diguanylate cyclase
   2 GTP -> 2 Diphosphate + Cyclic diguanosine monophosphate  (cytosol)
   Genes: WP_003785207.1 or WP_038310765.1 or WP_038316996.1 or WP_038317657.1 or WP_038317726.1

56. GTP amine hydrolysis (spontaneous)
   GTP + H+ + H2O -> Ammonium + XTP  (cytosol)
   Genes: none (spontaneous)

57. Nucleoside triphosphate pyrophosphorylase (xtp), EC 3.6.1.66
   H2O + XTP -> H+ + Diphosphate + Xanthosine 5'-phosphate  (cytosol)
   Genes: WP_003789826.1

58. Linear diguanylate phosphodiesterase
   H2O + 5-Phosphoguanylyl(3->5)guanosine -> 2 GMP + H+  (cytosol)

59. Nucleoside-diphosphate kinase (ATP:GDP), EC 2.7.4.6
   ATP + GDP <-> ADP + GTP  (cytosol)
   Genes: WP_038317327.1

60. Nucleoside-diphosphate kinase (ATP:UDP), EC 2.7.4.6
   ATP + UDP <-> ADP + UTP  (cytosol)
   Genes: WP_038317327.1

61. Nicotinate-nucleotide adenylyltransferase, EC 2.7.7.18
   ATP + H+ + Nicotinate D-ribonucleotide <-> Deamino-NAD+ + Diphosphate  (cytosol)
   Genes: WP_099046151.1

62. 5'-nucleotidase (XMP), EC 3.1.3.5
   H2O + Xanthosine 5'-phosphate -> Phosphate + Xanthosine  (periplasm)
   Genes: aphA or WP_080660589.1

63. 5'-nucleotidase (IMP), EC 3.1.3.5
   H2O + IMP -> Inosine + Phosphate  (periplasm)
   Genes: aphA or WP_080660589.1

64. 5'-nucleotidase (dIMP) (periplasm)
   DIMP + H2O -> Deoxyinosine + Phosphate  (periplasm)
   Genes: aphA or WP_080660589.1

65. 5'-nucleotidase (dUMP), EC 3.1.3.89
   DUMP + H2O -> Deoxyuridine + Phosphate  (periplasm)
   Genes: aphA or WP_080660589.1

66. 5'-nucleotidase (UMP), EC 3.1.3.5
   H2O + UMP -> Phosphate + Uridine  (periplasm)
   Genes: aphA or WP_080660589.1

67. 5'-nucleotidase (dCMP), EC 3.1.3.89
   DCMP + H2O -> Deoxycytidine + Phosphate  (cytosol)
   Genes: WP_003791335.1 or WP_080660589.1

68. Deoxycytidine deaminase, EC 3.5.4.5
   Deoxycytidine + H+ + H2O -> Deoxyuridine + Ammonium  (cytosol)
   Genes: WP_043903095.1

69. 5'-nucleotidase (dCMP), EC 3.1.3.89
   DCMP + H2O -> Deoxycytidine + Phosphate  (periplasm)
   Genes: aphA or WP_080660589.1

70. 5'-nucleotidase (CMP), EC 3.1.3.91
   CMP + H2O -> Cytidine + Phosphate  (cytosol)
   Genes: WP_003791335.1 or WP_080660589.1

71. Cytidine deaminase, EC 3.5.4.5
   Cytidine + H+ + H2O -> Ammonium + Uridine  (cytosol)
   Genes: WP_043903095.1

72. Cytidine kinase (GTP), EC 2.7.1.48
   Cytidine + GTP -> CMP + GDP + H+  (cytosol)

73. 5'-nucleotidase (CMP), EC 3.1.3.91
   CMP + H2O -> Cytidine + Phosphate  (periplasm)
   Genes: aphA or WP_080660589.1

74. 5'-nucleotidase (dTMP), EC 3.1.3.89
   DTMP + H2O -> Phosphate + Thymidine  (periplasm)
   Genes: aphA or WP_080660589.1

75. 5'-nucleotidase (dAMP), EC 3.1.3.89
   DAMP + H2O -> Deoxyadenosine + Phosphate  (periplasm)
   Genes: aphA or WP_080660589.1

76. 5'-nucleotidase (AMP), EC 3.1.3.5
   AMP + H2O -> Adenosine + Phosphate  (cytosol)
   Genes: WP_003791335.1 or WP_080660589.1

77. 5'-nucleotidase (AMP), EC 3.1.3.5
   AMP + H2O -> Adenosine + Phosphate  (periplasm)
   Genes: aphA or WP_080660589.1

78. 5'-nucleotidase (dGMP), EC 3.1.3.89
   DGMP + H2O -> Deoxyguanosine + Phosphate  (periplasm)
   Genes: aphA or WP_080660589.1

79. 5'-nucleotidase (GMP), EC 3.1.3.5
   GMP + H2O -> Guanosine + Phosphate  (periplasm)
   Genes: aphA or WP_080660589.1

80. Nucleoside-triphosphatase (GTP), EC 3.6.5.6
   GTP + H2O -> GDP + H+ + Phosphate  (cytosol)
   Genes: WP_038313395.1

81. Nucleoside triphosphate pyrophosphorylase (gtp), EC 3.6.1.8
   GTP + H2O -> GMP + H+ + Diphosphate  (cytosol)
   Genes: WP_038317425.1

82. Ribonucleoside-diphosphate reductase (ADP), EC 1.17.4.1
   ADP + Reduced thioredoxin -> DADP + H2O + Oxidized thioredoxin  (cytosol)
   Genes: trxA or (WP_038311506.1 and WP_038317097.1) or (trxA and WP_038311506.1 and WP_038317097.1) or (WP_038311506.1 and WP_038317097.1 and WP_043903098.1)

83. Deoxyadenylate kinase, EC 2.7.4.3
   ATP + DAMP <-> ADP + DADP  (cytosol)
   Genes: WP_003790786.1 or WP_019389169.1

84. Nucleoside-diphosphate kinase (ATP:dADP), EC 2.7.4.6
   ATP + DADP <-> ADP + DATP  (cytosol)
   Genes: WP_038317327.1

85. DATP amine hydrolysis (spontaneous)
   DATP + H+ + H2O -> DITP + Ammonium  (cytosol)
   Genes: none (spontaneous)

86. Nucleoside triphosphate pyrophosphorylase (ditp), EC 3.6.1.66
   DITP + H2O -> DIMP + H+ + Diphosphate  (cytosol)
   Genes: WP_003789826.1

87. 5'-nucleotidase (dIMP)
   DIMP + H2O -> Deoxyinosine + Phosphate  (cytosol)
   Genes: WP_003791335.1

88. Nucleoside triphosphate pyrophosphorylase (datp), EC 3.6.1.19
   DATP + H2O -> DAMP + H+ + Diphosphate  (cytosol)
   Genes: WP_043903022.1

89. 5'-nucleotidase (dAMP), EC 3.1.3.89
   DAMP + H2O -> Deoxyadenosine + Phosphate  (cytosol)
   Genes: WP_003791335.1 or WP_080660589.1

90. Ribonucleoside-diphosphate reductase (GDP), EC 1.17.4.1
   GDP + Reduced thioredoxin -> DGDP + H2O + Oxidized thioredoxin  (cytosol)
   Genes: trxA or (WP_038311506.1 and WP_038317097.1) or (trxA and WP_038311506.1 and WP_038317097.1) or (WP_038311506.1 and WP_038317097.1 and WP_043903098.1)

91. Deoxyguanylate kinase (dGMP:ATP), EC 2.7.4.8
   ATP + DGMP <-> ADP + DGDP  (cytosol)
   Genes: WP_032133757.1

92. Nucleoside-diphosphate kinase (ATP:dGDP), EC 2.7.4.6
   ATP + DGDP <-> ADP + DGTP  (cytosol)
   Genes: WP_038317327.1

93. Nucleoside triphosphate pyrophosphorylase (dgtp), EC 3.6.1.19
   DGTP + H2O -> DGMP + H+ + Diphosphate  (cytosol)
   Genes: WP_038317425.1

94. 5'-nucleotidase (dGMP), EC 3.1.3.89
   DGMP + H2O -> Deoxyguanosine + Phosphate  (cytosol)
   Genes: WP_003791335.1 or WP_080660589.1

95. Nucleoside triphosphate tripolyhydrolase, EC 3.1.5.1
   DGTP + H2O -> Deoxyguanosine + Inorganic triphosphate  (cytosol)
   Genes: WP_080571752.1

96. Ribonucleoside-diphosphate reductase (UDP), EC 1.17.4.1
   Reduced thioredoxin + UDP -> DUDP + H2O + Oxidized thioredoxin  (cytosol)
   Genes: trxA or (WP_038311506.1 and WP_038317097.1) or (trxA and WP_038311506.1 and WP_038317097.1) or (WP_038311506.1 and WP_038317097.1 and WP_043903098.1)